Organism: Punica granatum
Source: MapMan bin assignment (PLAZA 5.0)

Sensor (1):
PGR142G1194

MRNA chaperone (4):
PGR042G3941, PGR044G1999, PGR102G2741, PGR142G2913

Protein kinase (3):
PGR031G0677, PGR031G0848, PGR083G1091

ICE-CBF acclimation transcriptional cascade (3):
PGR031G0960, PGR083G2144, PGR042G0947

MapMan bin: External stimuli response > temperature > cold response
Identifier: 26.4.3
Parent bin: External stimuli response > temperature
Child terms with annotated genes: External stimuli response > temperature > cold response > cold sensor (COLD1) (1); External stimuli response > temperature > cold response > cold-responsive mRNA chaperone (CSD) (4); External stimuli response > temperature > cold response > cold-responsive protein kinase (CRPK) (3); External stimuli response > temperature > cold response > ICE-CBF cold acclimation transcriptional cascade (3)
